Organism: Homo sapiens

Components:
NCBP1 (Nuclear cap-binding protein subunit 1, UniProt Q09161)
PABPC1L (Polyadenylate-binding protein 1-like, UniProt Q4VXU2)
RBM45 (RNA-binding protein 45, UniProt Q8IUH3)
MKRN2 (E3 ubiquitin-protein ligase makorin-2, UniProt Q9H000)
PAIP1 (Polyadenylate-binding protein-interacting protein 1, UniProt Q9H074)
MKRN1 (E3 ubiquitin-protein ligase makorin-1, UniProt Q9UHC7)

hu.MAP: huMAP3_03962.1
Evidence: machine learning method evidence used in automatic assertion (ECO:0008004)

Complex: Predicted complex MKRN1-MKRN2-NCBP1-PABPC1L and others
Complex Portal accession: CPX-11275